Leucine biosynthesis

Organism: Cyanidioschyzon merolae
Source: Plant Reactome R-CME-1119540; GO: L-leucine biosynthetic process (GO:0009098)

Inferred computationally, by protein orthology, from the curated rice pathway; names of forms and residue numbers follow that pathway's proteins.

Parent pathway: Amino acid biosynthesis

Steps, following the curated links (steps without a link are placed after those that make their inputs):

(1) 2-isopropylmalate synthase
Equation: KIV + Ac-CoA + H2O => 2-isopropylmalate + CoA-SH
Location: cytosol
Enzyme or catalyst: CYME_CMQ337C, 2-isopropylmalate synthase activity (EC 2.3.3.13)
Where:
  KIV = 3-methyl-2-oxobutanoate
  Ac-CoA = acetyl-CoA(4-)
  2-isopropylmalate = (2S)-2-isopropylmalate(2-)
  CoA-SH = coenzyme A(4-)
Follows, from another pathway: dihydroxy-acid dehydratase (in Valine biosynthesis)
Next: step 2

(2) 3-isopropylmalate dehydratase
Equation: 2-isopropylmalate => 3-isopropylmalate
Location: cytosol
Enzyme or catalyst: CYME_CMS078C, 3-isopropylmalate dehydratase activity (EC 4.2.1.33)
Where:
  3-isopropylmalate = (2R,3S)-3-isopropylmalate(2-)
Next: step 3

(3) 3-isopropylmalate dehydrogenase
Equation: 3-isopropylmalate + NAD+ => 2-isopropyl-3-oxosuccinate + NADH + H+
Location: cytosol
Enzyme or catalyst: 3-isopropylmalate dehydrogenase [mitochondrial matrix], 3-isopropylmalate dehydrogenase activity (EC 1.1.1.85)
Where:
  2-isopropyl-3-oxosuccinate = (2S)-2-isopropyl-3-oxosuccinate(2-)
  3-isopropylmalate dehydrogenase = any of CYME_CMT412C, CYME_CMS272C

(4) Branched-chain amino acid aminotransferase
Equation: KIC + L-Glu => L-Leu + 2OG
Location: cytosol
Enzyme or catalyst: CYME_CMO144C, branched-chain-amino-acid:2-oxoglutarate transaminase activity (EC 2.6.1.42)
Where:
  KIC = 4-methyl-2-oxopentanoate
  L-Glu = L-glutamate(1-)
  L-Leu = L-leucine zwitterion
  2OG = 2-oxoglutarate(2-)

Genes (5): CYME_CMO144C, CYME_CMQ337C, CYME_CMS078C, CYME_CMS272C, CYME_CMT412C